# Histidine metabolism - Aliarcobacter trophiarum
KEGG pathway atp00340
Organism: Aliarcobacter trophiarum (Prokaryotes > Bacteria > Campylobacterota > Aliarcobacter)
The steps and any description are KEGG's general ones. This genome's genes are matched to them by orthology.
Class: Metabolism > Amino acid metabolism

Histidine biosynthesis, PRPP => histidine (module M00026, complete in this genome):
1. 5-Phospho-alpha-D-ribose 1-diphosphate <=> 1-(5-Phospho-D-ribosyl)-ATP. 1-(5-Phospho-D-ribosyl)-ATP + Diphosphate <=> ATP + 5-Phospho-alpha-D-ribose 1-diphosphate (R01071, EC 2.4.2.17). Catalysed by ATP phosphoribosyltransferase: hisG(S) (ATR_1607).
2. 1-(5-Phospho-D-ribosyl)-ATP => Phosphoribosyl-AMP. 1-(5-Phospho-D-ribosyl)-ATP + H2O <=> Phosphoribosyl-AMP + Diphosphate (R04035, EC 3.6.1.31). Catalysed by phosphoribosyl-AMP cyclohydrolase / phosphoribosyl-ATP pyrophosphohydrolase: hisIE (ATR_0088).
3. Phosphoribosyl-AMP => 5-(5-Phospho-D-ribosylaminoformimino)-1-(5-phosphoribosyl)-imidazole-4-carboxamide. Phosphoribosyl-AMP + H2O <=> 5-(5-Phospho-D-ribosylaminoformimino)-1-(5-phosphoribosyl)-imidazole-4-carboxamide (R04037, EC 3.5.4.19). Catalysed by phosphoribosyl-AMP cyclohydrolase / phosphoribosyl-ATP pyrophosphohydrolase: hisIE.
4. 5-(5-Phospho-D-ribosylaminoformimino)-1-(5-phosphoribosyl)-imidazole-4-carboxamide <=> N-(5'-Phospho-D-1'-ribulosylformimino)-5-amino-1-(5''-phospho-D-ribosyl)-4-imidazolecarboxamide (R04640, EC 5.3.1.16). Catalysed by phosphoribosylformimino-5-aminoimidazole carboxamide ribotide isomerase: hisA (ATR_1469).
5. N-(5'-Phospho-D-1'-ribulosylformimino)-5-amino-1-(5''-phospho-D-ribosyl)-4-imidazolecarboxamide => D-erythro-1-(Imidazol-4-yl)glycerol 3-phosphate. N-(5'-Phospho-D-1'-ribulosylformimino)-5-amino-1-(5''-phospho-D-ribosyl)-4-imidazolecarboxamide + L-Glutamine <=> D-erythro-1-(Imidazol-4-yl)glycerol 3-phosphate + 1-(5'-Phosphoribosyl)-5-amino-4-imidazolecarboxamide + L-Glutamate (R04558, EC 4.3.2.10). Catalysed by imidazole glycerol-phosphate synthase subunit HisF: hisF (ATR_0035); imidazole glycerol-phosphate synthase subunit HisH: hisH (ATR_1468).
6. D-erythro-1-(Imidazol-4-yl)glycerol 3-phosphate => 3-(Imidazol-4-yl)-2-oxopropyl phosphate. D-erythro-1-(Imidazol-4-yl)glycerol 3-phosphate <=> 3-(Imidazol-4-yl)-2-oxopropyl phosphate + H2O (R03457, EC 4.2.1.19). Catalysed by imidazoleglycerol-phosphate dehydratase: hisB (ATR_1327).
7. 3-(Imidazol-4-yl)-2-oxopropyl phosphate <=> L-Histidinol phosphate. L-Histidinol phosphate + 2-Oxoglutarate <=> 3-(Imidazol-4-yl)-2-oxopropyl phosphate + L-Glutamate (R03243, EC 2.6.1.9). Catalysed by histidinol-phosphate aminotransferase: hisC (ATR_0273).
8. L-Histidinol phosphate => L-Histidinol. L-Histidinol phosphate + H2O <=> L-Histidinol + Orthophosphate (R03013, EC 3.1.3.15). Catalysed by histidinol-phosphatase (PHP family): hisJ (ATR_1449).
9. L-Histidinol => L-Histidinal. L-Histidinol + NAD+ <=> L-Histidinal + NADH + H+ (R03012, EC 1.1.1.23). Catalysed by histidinol dehydrogenase: hisD (ATR_1603).
10. L-Histidinal => L-Histidine. L-Histidinal + H2O + NAD+ <=> L-Histidine + NADH + H+ (R01163, EC 1.1.1.23). Catalysed by histidinol dehydrogenase: hisD.

Further reactions:
- L-Histidine => Urocanate. L-Histidine <=> Urocanate + Ammonia (R01168, EC 4.3.1.3). Catalysed by histidine ammonia-lyase: ATR_1209.

Modules complete in this genome:
- Histidine biosynthesis, PRPP => histidine (M00026)
